MapMan bin: Chromatin organisation > DNA methylation > RNA-directed DNA methylation (RdDM) pathway > non-canonical RdDM pathway
Species: Oryza sativa ssp. japonica
Database: MapMan bin assignment (PLAZA 5.0)
Identifier: 12.5.1.15
Parent bin: Chromatin organisation > DNA methylation > RNA-directed DNA methylation (RdDM) pathway
Child terms with annotated genes: Chromatin organisation > DNA methylation > RNA-directed DNA methylation (RdDM) pathway > non-canonical RdDM pathway > siRNA-binding factor (AGO2) (1)

Chromatin organisation > DNA methylation > RNA-directed DNA methylation (RdDM) pathway > non-canonical RdDM pathway > siRNA-binding factor (AGO2) (1):
- LOC4336991 (protein argonaute 2-like)
